Solute transport > carrier-mediated transport > MTCC-type transporter activities > adenine nucleotide transporter *(ANT)
Solanum tuberosum, MapMan bin assignment (Mercator4 v7, UniTato)

Identifier: 24.2.13.3
Parent bin: Solute transport > carrier-mediated transport > MTCC-type transporter activities

Genes assigned to this bin (7):
- Soltu.DM.01G027610
- Soltu.DM.06G025410
- Soltu.DM.07G020020
- Soltu.DM.08G013170
- Soltu.DM.01G010750
- Soltu.DM.11G018210
- Soltu.DM.10G004020
